LPS core biosynthesis in Candidatus Omnitrophus magneticus

Class: Bacterial outer membrane biogenesis. Proteins placed by automatic annotation (unreviewed entries).

Member: lipid IVA 3-deoxy-D-manno-octulosonic acid transferase (EC 2.4.99.12). Genes: OMAG_000103 (A0A0F0CWS9)
  lipid IVA (E. coli) + CMP-3-deoxy-beta-D-manno-octulosonate = alpha-Kdo-(2->6)-lipid IVA (E. coli) + CMP + H(+) [RHEA:28066]
